Organism: Tumebacillus algifaecis. Proteins placed by automatic annotation (unreviewed entries).

Sub-pathway: chorismate from D-erythrose 4-phosphate and phosphoenolpyruvate
Step 2 of 7: 3-dehydroquinate synthase (EC 4.2.3.4). Genes: aroB (CIG75_10915, A0A223D1U0)
  7-phospho-2-dehydro-3-deoxy-D-arabino-heptonate = 3-dehydroquinate + phosphate [RHEA:21968]
Step 3 of 7: 3-dehydroquinate dehydratase (EC 4.2.1.10). Genes: aroQ (CIG75_08275, A0A223D0U0)
  3-dehydroquinate = 3-dehydroshikimate + H2O [RHEA:21096]
Step 4 of 7: shikimate dehydrogenase (NADP(+)) (EC 1.1.1.25); quinate/shikimate dehydrogenase [NAD(P)(+)] (EC 1.1.1.282); quinate/shikimate dehydrogenase (NAD(+)) (EC 1.1.1.24). Genes: aroE (CIG75_07050, A0A223D095)
  shikimate + NADP(+) = 3-dehydroshikimate + NADPH + H(+) [RHEA:17737]
  L-quinate + NAD(+) = 3-dehydroquinate + NADH + H(+) [RHEA:22364]
  shikimate + NAD(+) = 3-dehydroshikimate + NADH + H(+) [RHEA:17741]
Step 5 of 7: shikimate kinase (EC 2.7.1.71). Genes: aroK (CIG75_08210, A0A223D0B1)
  shikimate + ATP = 3-phosphoshikimate + ADP + H(+) [RHEA:13121]
Step 6 of 7: 3-phosphoshikimate 1-carboxyvinyltransferase (EC 2.5.1.19). Genes: aroA (CIG75_10875, A0A223D0Z5)
  3-phosphoshikimate + phosphoenolpyruvate = 5-O-(1-carboxyvinyl)-3-phosphoshikimate + phosphate [RHEA:21256]
Step 7 of 7: chorismate synthase (EC 4.2.3.5). Genes: aroC (CIG75_10920, A0A223D256)
  5-O-(1-carboxyvinyl)-3-phosphoshikimate = chorismate + phosphate [RHEA:21020]

Pathway: chorismate biosynthesis (metabolic intermediate biosynthesis) in Tumebacillus algifaecis.
